EMBL GEMs Algicola sagamiensis DSM 14643: Lysine metabolism
Organism: Algicola sagamiensis DSM 14643
6 reactions and 5 genes.
The model file names no subsystems; reactions are grouped by the subsystem or pathway that their identifiers have in BiGG, VMH, KEGG or MetaCyc, so a group may be only a fragment of its pathway.

1. Lysine oxygenase, EC 1.13.12.2
   L-Lysine + O2 -> CO2 + H+ + H2O + 5-Aminopentanamide  (cytosol)

2. APENTAMAH, EC 3.5.1.30
   H2O + 5-Aminopentanamide -> 5-Aminopentanoate + Ammonia  (cytosol)
   Genes: WP_083938386.1

3. 5-aminopentanoate:2-oxoglutarate aminotransferase, EC 2.6.1.48
   2-Oxoglutarate + 5-Aminopentanoate <-> L-Glutamate + 5-Oxopentanoate  (cytosol)

4. Glutarate-semialdehyde:NAD+ oxidoreductase, EC 1.2.1.20
   H2O + NAD+ + 5-Oxopentanoate -> 2 H+ + NADH + Glutarate  (cytosol)
   Genes: WP_018691432.1 or WP_018693463.1 or WP_018693814.1

5. Glutaryl-CoA synthetase, EC 6.2.1.6
   ATP + CoA + Glutarate -> ADP + Phosphate + Glutaryl-CoA  (cytosol)
   Genes: WP_018691723.1

6. Glutaryl-CoA dehydrogenase (citosol), EC 1.3.99.7
   FAD + H+ + Glutaryl-CoA -> Crotonoyl-CoA + CO2 + FADH2  (cytosol)

Genes: WP_083938386.1, WP_018691723.1, WP_018691432.1, WP_018693463.1, WP_018693814.1